Prephenate biosynthesis in Desulfitobacterium hafniense Y51

Class: Metabolic intermediate biosynthesis. Proteins placed by automatic annotation (unreviewed entries).

Sub-pathway: prephenate from chorismate
Step 1 of 1: chorismate mutase (EC 5.4.99.5). Genes: DSY2265 (Q24V88)
  chorismate = prephenate [RHEA:13897]
